MapMan bin: Cellular respiration > oxidative phosphorylation > cytochrome c > CCHL cytochrome c maturation system (system III)
Species: Selaginella moellendorffii
Database: MapMan bin assignment (PLAZA 5.0)
Identifier: 2.4.4.3
Parent bin: Cellular respiration > oxidative phosphorylation > cytochrome c
Child terms with annotated genes: Cellular respiration > oxidative phosphorylation > cytochrome c > CCHL cytochrome c maturation system (system III) > cytochrome c synthetase (Cchl) (1)

Cellular respiration > oxidative phosphorylation > cytochrome c > CCHL cytochrome c maturation system (system III) > cytochrome c synthetase (Cchl) (1):
SMO234G0038
